# ZNF365
Organism: Homo sapiens
Evidence: text mining, prediction, high-throughput screens or automatic expansion of pathway diagrams; not curated as such by hand
Identifier: Q70YC5
Protein name: Protein ZNF365

Text-mined or predicted regulation:
1. TP73 (Tumor protein p73) regulates transcription of ZNF365 [HTRIdb, ReMap, DoRothEA confidence D; PMID 21245298]
2. Transcription factors without a cited paper, each regulates transcription of ZNF365: AHR, ARNT, ATF2, BACH2, BCL6, CEBPB, CREM, EPAS1, FOSL2, FOXM1, FOXO1, GTF2B, HIF1A, JUNB, MAFK, MEF2B, NFIC, NME2, OTX2, PAX5, PBX3, PDX1, PRDM1, RBPJ, RELA, RFX5, RUNX2, RUNX3, SOX10, SOX11, SPIB, STAT5B, TBX21, TCF7, TERF1, TERF2, VDR, XBP1, ZNF750 [ReMap, DoRothEA confidence D]; BATF, MEF2A, MEF2C, POU2F2 [ENCODE-distal, ReMap, DoRothEA confidence D]; BCL11A, IRF4 [ENCODE-distal, HOCOMOCO, ReMap, DoRothEA confidence C]; BCLAF1, CHD2, EP300, NFKB1, RAD21, RXRA, SMC3, SP1, SRF [ENCODE-distal]; CEBPA, E2F1, ESR1, ETS1, FOXA1, GATA2, PRDM14, TFAP2C [PAZAR, DoRothEA confidence D]; CTCF [ENCODE-distal, PAZAR, ReMap, DoRothEA confidence B]; EBF1 [ENCODE-distal, ENCODE-proximal, ReMap, DoRothEA confidence D]; EGR1 [ENCODE-distal, PAZAR, DoRothEA confidence D]; FOS, GATA3, MITF [PAZAR, ReMap, DoRothEA confidence B]; SPI1 [ENCODE-distal, HOCOMOCO, PAZAR, ReMap, DoRothEA confidence B]; STAT1 [JASPAR, PAZAR, ReMap, DoRothEA confidence B]; STAT5A [HOCOMOCO, ReMap, DoRothEA confidence C]